# Protein biosynthesis > organelle machinery > peptide deformylation > formylmethionine deformylase (PDF)

Organism: Brassica oleracea
Source: MapMan bin assignment (PLAZA 5.0)

Genes assigned to this bin (3):
- BolC8t52045H
- BolC9t59085H
- BolC5t30092H

Identifier: 17.7.6.1
Parent bin: Protein biosynthesis > organelle machinery > peptide deformylation
